AGORA2 Delftia acidovorans CCUG 15835: Purine synthesis
Organism: Delftia acidovorans CCUG 15835
12 reactions and 14 genes.

1. adenylsuccinate lyase (ADSL1r), EC 4.3.2.2
   N6-(1,2-Dicarboxyethyl)-AMP ⇌ AMP + Fumarate  (cytosol)
   Genes: (HMPREF9702_RS16985 or WP_016449379.1) or (HMPREF9702_RS16985 or WP_016449379.1)
   Rhea 16856; KEGG R01083; MetaNetX MNXR95493

2. adenylosuccinate lyase (ADSL2r), EC 4.3.2.2
   (S)-2-[5-Amino-1-(5-phospho-D-ribosyl)imidazole-4-carboxamido]succinate ⇌ 5-Amino-1-(5-Phospho-D-ribosyl)imidazole-4-carboxamide + Fumarate  (cytosol)
   Genes: (HMPREF9702_RS16985 or WP_016449379.1) or (HMPREF9702_RS16985 or WP_016449379.1)
   MetaNetX MNXR95494

3. Phosphoribosylaminoimidazolecarboxamide Formyltransferase (AICART), EC 2.1.2.3
   10-Formyltetrahydrofolate + 5-Amino-1-(5-Phospho-D-ribosyl)imidazole-4-carboxamide ⇌ 5-Formamido-1-(5-phospho-D-ribosyl)imidazole-4-carboxamide + 5,6,7,8-Tetrahydrofolate  (cytosol)
   Genes: 883100.3.3789_12.peg
   Rhea 22195; KEGG R04560; MetaNetX MNXR95639

4. IMP Cyclohydrolase (IMPC), EC 2.1.2.3, 3.5.4.10
   H2O + IMP ⇌ 5-Formamido-1-(5-phospho-D-ribosyl)imidazole-4-carboxamide  (cytosol)
   Genes: 883100.3.3789_12.peg
   Rhea 18448; KEGG R01127; MetaNetX MNXR100783

5. Glutamine Phosphoribosyldiphosphate Amidotransferase (GLUPRT), EC 2.4.2.14
   L-glutamine + H2O + 5-Phospho-alpha-D-ribose 1-diphosphate → L-glutamate + Diphosphate + 5-Phospho-beta-D-ribosylamine  (cytosol)
   Genes: 883100.3.1046.peg
   Rhea 14908; KEGG R01072; MetaNetX MNXR100287

6. phosphoribosylglycinamide synthetase (PRAGS), EC 6.3.4.13
   ATP + Glycine + 5-Phospho-beta-D-ribosylamine → ADP + N1-(5-Phospho-D-ribosyl)glycinamide + H+ + phosphate  (cytosol)
   Genes: 883100.3.4306.peg
   MetaNetX MNXR69784

7. phosphoribosylglycinamide formyltransferase, irreversible (GARFTi), EC 2.1.2.2
   10-Formyltetrahydrofolate + N1-(5-Phospho-D-ribosyl)glycinamide → N2-Formyl-N1-(5-phospho-D-ribosyl)glycinamide + H+ + 5,6,7,8-Tetrahydrofolate  (cytosol)
   Genes: 883100.3.390_3.peg or 883100.3.538_4.peg
   MetaNetX MNXR2551

8. Phosphoribosylformylglycinamidine Synthase (PRFGS), EC 6.3.5.3
   ATP + N2-Formyl-N1-(5-phospho-D-ribosyl)glycinamide + L-glutamine + H2O → ADP + 2-(Formamido)-N1-(5-phospho-D-ribosyl)acetamidine + L-glutamate + H+ + phosphate  (cytosol)
   Genes: 883100.3.957_5_6.peg or 883100.3.957_5_6.peg
   MetaNetX MNXR103165

9. phosphoribosylaminoimidazole synthase (PRAIS), EC 6.3.3.1
   ATP + 2-(Formamido)-N1-(5-phospho-D-ribosyl)acetamidine → ADP + 5-amino-1-(5-phospho-D-ribosyl)imidazole + 2 H+ + phosphate  (cytosol)
   Genes: 883100.3.2898_8.peg
   MetaNetX MNXR103157

10. Phosphoribosylaminoimidazole carboxylase (AIRC4), EC 4.1.1.21
   5-amino-1-(5-phospho-D-ribosyl)imidazole + ATP + Bicarbonate → 5-amino-1-(5-phospho-D-ribosyl)imidazole-4-carboxylate + ADP + H+ + phosphate  (cytosol)
   Genes: 883100.3.2102_22.peg or 883100.3.2103_9.peg
   MetaNetX MNXR79878

11. phosphoribosylaminoimidazolesuccinocarboxamide synthase (PRASCSi), EC 6.3.2.6
   5-amino-1-(5-phospho-D-ribosyl)imidazole-4-carboxylate + L-aspartate + ATP → (S)-2-[5-Amino-1-(5-phospho-D-ribosyl)imidazole-4-carboxamido]succinate + ADP + H+ + phosphate  (cytosol)
   Genes: 883100.3.2090_10.peg
   MetaNetX MNXR103158

12. GAR transformylase-T (GART), EC 2.1.2.-
   ATP + Formate + N1-(5-Phospho-D-ribosyl)glycinamide → ADP + N2-Formyl-N1-(5-phospho-D-ribosyl)glycinamide + H+ + phosphate  (cytosol)
   Genes: HMPREF9702_RS02670 or WP_016451185.1
   MetaNetX MNXR2552